Organism: Saccharomonospora marina XMU15. Proteins placed by automatic annotation (unreviewed entries).

Member: cytochrome-c oxidase (EC 7.1.1.9). Genes: SacmaDRAFT_4079 (H5X4Z5), SacmaDRAFT_0644 (H5X5C9)
  4 Fe(II)-[cytochrome c] + O2 + 8 H(+)(in) = 4 Fe(III)-[cytochrome c] + 2 H2O + 4 H(+)(out) [RHEA:11436]

Pathway: oxidative phosphorylation (energy metabolism) in Saccharomonospora marina XMU15.
